One subsystem of EMBL GEMs Microbacterium paludicola CC3, a genome-scale metabolic model of Microbacterium paludicola CC3: 3 reactions and 3 genes.
The model file names no subsystems; reactions are grouped by the subsystem or pathway that their identifiers have in BiGG, VMH, KEGG or MetaCyc, so a group may be only a fragment of its pathway.

- H2O + Two linked disacharide pentapeptide and tripeptide murein units (uncrosslinked, middle of chain) => D-Alanine + Two linked disacharide tetrapeptide and tripeptide murein units (uncrosslinked, middle of chain) in the periplasm. Murein D,D-carboxypeptidase (murein5p3p) (periplasm) (EC 3.4.16.4), no gene assigned.
- 2 Undecaprenyl-diphospho-N-acetylmuramoyl-(N-acetylglucosamine)-L-ala-D-glu-meso-2,6-diaminopimeloyl-D-ala-D-ala [cytosol] => 2 H+ [cytosol] + 2 Undecaprenyl diphosphate [cytosol] + Two linked disacharide pentapeptide murein units (uncrosslinked, middle of chain) [periplasm]. Murein polymerizing transglycosylase, encoded by WP_023951566.1 or WP_071917838.1 or (WP_071917838.1 and WP_071918843.1).
- Two linked disacharide pentapeptide murein units (uncrosslinked, middle of chain) => D-Alanyl-D-alanine + Two disacharide linked murein units, pentapeptide corsslinked tripeptide (A2pm->A2pm) (middle of chain) in the periplasm. Murein crosslinking transpeptidase 1B:(A2pm->A2pm) (periplasm), encoded by WP_071917838.1.

Genes: WP_071917838.1, WP_023951566.1, WP_071918843.1

Subsystem: Murein Biosynthesis